L-histidine degradation into L-glutamate in Epilithonimonas vandammei

Class: Amino-acid degradation. Proteins placed by automatic annotation (unreviewed entries).

Sub-pathway: N-formimidoyl-L-glutamate from L-histidine
Step 1 of 3: histidine ammonia-lyase (EC 4.3.1.3). Genes: hutH (EIB74_14575, A0A3G8Y815)
  L-histidine = trans-urocanate + NH4(+) [RHEA:21232]
Step 2 of 3: urocanate hydratase (EC 4.2.1.49). Genes: EIB74_07860 (A0A3G8Y4P6)
  4-imidazolone-5-propanoate = trans-urocanate + H2O [RHEA:13101]

Sub-pathway: L-glutamate from N-formimidoyl-L-glutamate (hydrolase route)
Step 1 of 1: formimidoylglutamase (EC 3.5.3.8). Genes: hutG (EIB74_03440, A0A3G8YD01)
  N-formimidoyl-L-glutamate + H2O = formamide + L-glutamate [RHEA:22492]
